Pathway: Valine, leucine and isoleucine degradation - Arcobacter nitrofigilis
KEGG pathway ant00280
Organism: Arcobacter nitrofigilis (Prokaryotes > Bacteria > Campylobacterota > Arcobacter)
Derived from the reference map by orthology, which does not show that the pathway is active here.
Class: Metabolism > Amino acid metabolism

## Reactions
- L-Leucine <=> 4-Methyl-2-oxopentanoate. L-Leucine + 2-Oxoglutarate <=> 4-Methyl-2-oxopentanoate + L-Glutamate (R01090, EC 2.6.1.42). Catalysed by branched-chain amino acid aminotransferase: Arnit_0257.
- Enzyme N6-(dihydrolipoyl)lysine => Enzyme N6-(lipoyl)lysine. Enzyme N6-(dihydrolipoyl)lysine + NAD+ <=> Enzyme N6-(lipoyl)lysine + NADH + H+ (R07618, EC 1.8.1.4). Catalysed by dihydrolipoyl dehydrogenase: Arnit_2606.
- 2-Methylbut-2-enoyl-CoA => (2S,3S)-3-Hydroxy-2-methylbutanoyl-CoA. (2S,3S)-3-Hydroxy-2-methylbutanoyl-CoA <=> 2-Methylbut-2-enoyl-CoA + H2O (R04204, EC 4.2.1.17). Catalysed by 3-hydroxyacyl-CoA dehydrogenase / enoyl-CoA hydratase / 3-hydroxybutyryl-CoA epimerase: Arnit_1347.
- (2S,3S)-3-Hydroxy-2-methylbutanoyl-CoA <=> 2-Methylacetoacetyl-CoA. (2S,3S)-3-Hydroxy-2-methylbutanoyl-CoA + NAD+ <=> 2-Methylacetoacetyl-CoA + NADH + H+ (R04203, EC 1.1.1.35). Catalysed by 3-hydroxyacyl-CoA dehydrogenase / enoyl-CoA hydratase / 3-hydroxybutyryl-CoA epimerase: Arnit_1347.
- 2-Methylacetoacetyl-CoA => Propanoyl-CoA + Acetyl-CoA. Propanoyl-CoA + Acetyl-CoA <=> CoA + 2-Methylacetoacetyl-CoA (R00927, EC 2.3.1.16). Catalysed by acetyl-CoA acyltransferase: Arnit_1348.
- Acetyl-CoA <=> Acetoacetyl-CoA. 2 Acetyl-CoA <=> CoA + Acetoacetyl-CoA (R00238, EC 2.3.1.16, 2.3.1.9). Catalysed by acetyl-CoA C-acetyltransferase: Arnit_1348.
- 2-Methylprop-2-enoyl-CoA => (S)-3-Hydroxyisobutyryl-CoA. 2-Methylprop-2-enoyl-CoA + H2O <=> (S)-3-Hydroxyisobutyryl-CoA (R04224, EC 4.2.1.17). Catalysed by 3-hydroxyacyl-CoA dehydrogenase / enoyl-CoA hydratase / 3-hydroxybutyryl-CoA epimerase: Arnit_1347.
- (S)-3-Hydroxyisobutyrate <=> (S)-Methylmalonate semialdehyde. (S)-3-Hydroxyisobutyrate + NAD+ <=> (S)-Methylmalonate semialdehyde + NADH + H+ (R05066, EC 1.1.1.31). Catalysed by 3-hydroxyisobutyrate dehydrogenase: Arnit_2526.
- 3-Methylcrotonyl-CoA <=> 3-Hydroxyisovaleryl-CoA. 3-Hydroxyisovaleryl-CoA <=> 3-Methylcrotonyl-CoA + H2O (R04137, EC 4.2.1.17). Catalysed by 3-hydroxyacyl-CoA dehydrogenase / enoyl-CoA hydratase / 3-hydroxybutyryl-CoA epimerase: Arnit_1347.
- L-Valine <=> 3-Methyl-2-oxobutanoic acid. L-Valine + 2-Oxoglutarate <=> 3-Methyl-2-oxobutanoic acid + L-Glutamate (R01214, EC 2.6.1.42). Catalysed by branched-chain amino acid aminotransferase: Arnit_0257.
- L-Isoleucine <=> (S)-3-Methyl-2-oxopentanoic acid. L-Isoleucine + 2-Oxoglutarate <=> (S)-3-Methyl-2-oxopentanoic acid + L-Glutamate (R02199, EC 2.6.1.42). Catalysed by branched-chain amino acid aminotransferase: Arnit_0257.
